A KEGG organism pathway
Organism: Lacunisphaera limnophila (Prokaryotes > Bacteria > Verrucomicrobiota > Lacunisphaera)
Derived from the reference map by orthology, which does not show that the pathway is active here.

## Reactions
- Acyl-carrier protein + Long-chain fatty acid <=> Long-chain acyl-[acyl-carrier protein]. ATP + Long-chain fatty acid + Acyl-carrier protein <=> AMP + Diphosphate + Long-chain acyl-[acyl-carrier protein] (R01406, EC 6.2.1.20). Catalysed by acyl-[acyl-carrier-protein]-phospholipid O-acyltransferase / long-chain-fatty-acid--[acyl-carrier-protein] ligase: aas (Verru16b_03314).
- Aldehyde <=> Fatty acid. Aldehyde + NAD+ + H2O <=> Fatty acid + NADH + H+ (R00631, EC 1.2.1.3). Catalysed by aldehyde dehydrogenase (NAD+): aldA (Verru16b_00949).

This pathway is Fatty acid degradation - Lacunisphaera limnophila.
KEGG pathway obg00071
Class: Metabolism > Lipid metabolism
